Energy Metabolism in Hahella ganghwensis DSM 17046
Subsystem of EMBL GEMs Hahella ganghwensis DSM 17046, a genome-scale metabolic model of Hahella ganghwensis DSM 17046. It holds 3 reactions and 1 gene.
The model file names no subsystems; reactions are grouped by the subsystem or pathway that their identifiers have in BiGG, VMH, KEGG or MetaCyc, so a group may be only a fragment of its pathway.

reaction | equation | compartment | EC | gene rule | PMID
Quinon:iron(III) oxidoreductase | 2 Fe3+ [extracellular space] + Ubiquinol [cytosol] -> 2 Fe2+ [extracellular space] + 2 H+ [extracellular space] + Ubiquinone [cytosol] | several | - | - | -
Ferredoxin NADPH linked hydrogenase | 2 H2 + NADP+ + Ferredoxin (oxidized form 4:2) <-> 3 H+ + NADPH + Ferredoxin (reduced form 4:2) | cytosol | - | - | -
NADH dehydrogenase | 3 H+ [cytosol] + NADH [cytosol] + Ubiquinone [cytosol] -> NAD+ [cytosol] + 2 H+ [extracellular space] + Ubiquinol [cytosol] | several | - | WP_020410526.1 | -